Target: Aqp11
Organism: Rattus norvegicus (translated from human by orthology)
Identifier: A0A8I6AAY4

Regulation collected from pathway and interaction resources:
A0A0G2JSI8 regulates transcription of Aqp11 [HTRIdb; PMID 20610535]